A KEGG organism pathway
Organism: Pseudomonas bijieensis (Prokaryotes > Bacteria > other Gammaproteobacteria > Pseudomonas)
Genes are placed on KEGG's reference pathway by orthology. The organism may not use every step.

Reaction sequence 1 (genes listed for only part of it)
1) L-Lysine => 5-Aminopentanamide. L-Lysine + Oxygen <=> 5-Aminopentanamide + CO2 + H2O (R00449, EC 1.13.12.2). Catalysed by lysine 2-monooxygenase: GN234_20975.
2) 5-Aminopentanamide => 5-Aminopentanoate. 5-Aminopentanamide + H2O <=> 5-Aminopentanoate + Ammonia (R02273, EC 3.5.1.30). Catalysed by 5-aminopentanamidase: GN234_20970.
3) 5-Aminopentanoate <=> 5-Oxopentanoate. 5-Aminopentanoate + 2-Oxoglutarate <=> 5-Oxopentanoate + L-Glutamate (R02274, EC 2.6.1.48). Catalysed by 4-aminobutyrate aminotransferase / (S)-3-amino-2-methylpropionate transaminase / 5-aminovalerate transaminase: gabT (GN234_29485); 5-aminovalerate/4-aminobutyrate aminotransferase: gabT (GN234_17290).
4) 5-Oxopentanoate <=> Glutarate. 5-Oxopentanoate + NAD+ + H2O <=> Glutarate + NADH + H+ (R02401, EC 1.2.1.20). Catalysed by succinate-semialdehyde dehydrogenase / glutarate-semialdehyde dehydrogenase: GN234_00255, gabD (GN234_17295), GN234_29460.
5) Glutarate + 2-Oxoglutarate => (S)-2-Hydroxyglutarate + Succinate. Reaction R12216. No gene is listed for this step.
6) (S)-2-Hydroxyglutarate => 2-Oxoglutarate. Reaction R12217. No gene is listed for this step.
7) From the product of step 4: Glutarate => Glutaryl-CoA. Glutarate + Succinyl-CoA <=> Glutaryl-CoA + Succinate (R13035, EC 2.8.3.-). Catalysed by glutaryl-CoA transferase: GN234_17415.
8) Glutaryl-CoA => Crotonoyl-CoA. Glutaryl-CoA + Electron-transferring flavoprotein <=> Crotonoyl-CoA + Reduced electron-transferring flavoprotein + CO2 (R02488, EC 1.3.8.6). Catalysed by glutaryl-CoA dehydrogenase: GN234_17420.
9) Crotonoyl-CoA => (S)-3-Hydroxybutanoyl-CoA. (S)-3-Hydroxybutanoyl-CoA <=> Crotonoyl-CoA + H2O (R03026, EC 4.2.1.17). Catalysed by enoyl-CoA hydratase: GN234_02730; 3-hydroxyacyl-CoA dehydrogenase / enoyl-CoA hydratase / 3-hydroxybutyryl-CoA epimerase: GN234_27110; 3-hydroxyacyl-CoA dehydrogenase / enoyl-CoA hydratase / 3-hydroxybutyryl-CoA epimerase / enoyl-CoA isomerase: fadB (GN234_08805).
10) (S)-3-Hydroxybutanoyl-CoA <=> Acetoacetyl-CoA. (S)-3-Hydroxybutanoyl-CoA + NAD+ <=> Acetoacetyl-CoA + NADH + H+ (R01975, EC 1.1.1.35). Catalysed by 3-hydroxyacyl-CoA dehydrogenase / enoyl-CoA hydratase / 3-hydroxybutyryl-CoA epimerase: GN234_27110; 3-hydroxyacyl-CoA dehydrogenase / enoyl-CoA hydratase / 3-hydroxybutyryl-CoA epimerase / enoyl-CoA isomerase: fadB.
11) Acetoacetyl-CoA => Acetyl-CoA. 2 Acetyl-CoA <=> CoA + Acetoacetyl-CoA (R00238, EC 2.3.1.9). Catalysed by acetyl-CoA C-acetyltransferase: GN234_02720, GN234_07625, GN234_14755, GN234_27105.

Further reactions
- Delta1-Piperideine-2-carboxylate => L-Pipecolate. L-Pipecolate + NADP+ <=> Delta1-Piperideine-2-carboxylate + NADPH + H+ (R02203, EC 1.5.1.21). Catalysed by delta1-piperideine-2-carboxylate reductase: GN234_02470.
- L-Pipecolate => (S)-2,3,4,5-Tetrahydropyridine-2-carboxylate. (S)-2,3,4,5-Tetrahydropyridine-2-carboxylate <=> L-Pipecolate (R08414). Catalysed by L-pipecolate oxidase: GN234_15185.
- L-2-Aminoadipate 6-semialdehyde <=> L-2-Aminoadipate (R13037). Catalysed by L-aminoadipate-semialdehyde dehydrogenase: GN234_15190.
- L-2-Aminoadipate <=> 2-Oxoadipate. L-2-Aminoadipate + 2-Oxoglutarate <=> 2-Oxoadipate + L-Glutamate (R01939, EC 2.6.1.39). Catalysed by 2-aminoadipate transaminase: GN234_23415.
- 2-Oxoadipate => (R)-2-Hydroxyglutarate. 2-Oxoadipate + Oxygen <=> (R)-2-Hydroxyglutarate + CO2 (R13011, EC 1.13.11.93). Catalysed by 2-oxoadipate dioxygenase/decarboxylase: GN234_28270.
- [Dihydrolipoyllysine-residue succinyltransferase] S-glutaryldihydrolipoyllysine => Glutaryl-CoA. Glutaryl-CoA + Enzyme N6-(dihydrolipoyl)lysine <=> CoA + [Dihydrolipoyllysine-residue succinyltransferase] S-glutaryldihydrolipoyllysine (R02571, EC 2.3.1.61). Catalysed by 2-oxoglutarate dehydrogenase E2 component (dihydrolipoamide succinyltransferase): odhB (GN234_26385).
- Enzyme N6-(dihydrolipoyl)lysine => Enzyme N6-(lipoyl)lysine. Enzyme N6-(dihydrolipoyl)lysine + NAD+ <=> Enzyme N6-(lipoyl)lysine + NADH + H+ (R07618, EC 1.8.1.4). Catalysed by dihydrolipoyl dehydrogenase: lpdA (GN234_18580), lpdA (GN234_26390).
- 5-Aminopentanal => 5-Aminopentanoate. 5-Aminopentanal + NAD+ + H2O <=> 5-Aminopentanoate + NADH + H+ (R12215, EC 1.2.1.19). Catalysed by aminobutyraldehyde dehydrogenase: GN234_12870, GN234_12895.
- L-Lysine <=> (3S)-3,6-Diaminohexanoate (R00461, EC 5.4.3.2). Catalysed by lysine 2,3-aminomutase: GN234_07865.
- 4-Trimethylammoniobutanal => 4-Trimethylammoniobutanoate. 4-Trimethylammoniobutanal + NAD+ + H2O <=> 4-Trimethylammoniobutanoate + NADH + H+ (R03283, EC 1.2.1.3). Catalysed by aldehyde dehydrogenase (NAD+): GN234_06735, GN234_28665, GN234_29385.
- 4-Trimethylammoniobutanoate => Carnitine. 4-Trimethylammoniobutanoate + 2-Oxoglutarate + Oxygen <=> Carnitine + Succinate + CO2 (R02397, EC 1.14.11.1). Catalysed by gamma-butyrobetaine dioxygenase: GN234_20605.

Compounds on the reference map, across all species
Acetyl-CoA; 2-Oxoglutarate; Glycine; Succinate; L-Lysine; Thiamin diphosphate; Butanoyl-CoA; Acetoacetate; 2-Oxoadipate; Acetoacetyl-CoA; L-Pipecolate; 5-Aminopentanoate; N6-(L-1,3-Dicarboxypropyl)-L-lysine; (S)-2,3,4,5-Tetrahydropyridine-2-carboxylate; Carnitine; Glutarate; Glutaryl-CoA; D-Lysine; Crotonoyl-CoA; L-2-Aminoadipate; 5-Aminopentanamide; (R)-2-Hydroxyglutarate; (3S)-3,6-Diaminohexanoate; (S)-3-Hydroxybutanoyl-CoA; 4-Trimethylammoniobutanal; 4-Trimethylammoniobutanoate; (3S,5S)-3,5-Diaminohexanoate; Procollagen 5-hydroxy-L-lysine; (3S)-3-Hydroxy-N6,N6,N6-trimethyl-L-lysine; Cadaverine; Protein lysine; N6-Acetyl-L-lysine; 5-Acetamidopentanoate; (S)-2-Hydroxyglutarate; 6-Amino-2-oxohexanoate; 5-Oxopentanoate; 5-Phosphooxy-L-lysine; (S)-5-Amino-3-oxohexanoic acid; N6,N6,N6-Trimethyl-L-lysine; D-Lysopine; L-2-Aminoadipate 6-semialdehyde; Delta1-Piperideine-2-carboxylate; 5-(D-Galactosyloxy)-L-lysine-procollagen; (2R,5S)-2,5-Diaminohexanoate; L-3-Aminobutyryl-CoA; Protein N6-methyl-L-lysine; Protein N6,N6-dimethyl-L-lysine; Protein N6,N6,N6-trimethyl-L-lysine; 6-Acetamido-2-oxohexanoate; 2-Amino-5-oxohexanoate; [Dihydrolipoyllysine-residue succinyltransferase] S-glutaryldihydrolipoyllysine; 5-Aminopentanal; Enzyme N6-(lipoyl)lysine; Enzyme N6-(dihydrolipoyl)lysine; L-Hydroxylysine; 4-Carboxy-1-hydroxybutyryl-ThPP

This pathway is Lysine degradation - Pseudomonas bijieensis.
KEGG pathway pbz00310
Class: Metabolism > Amino acid metabolism

Modules complete in this genome
- Lysine degradation, bacteria, L-lysine => glutarate => succinate/acetyl-CoA (M00957)

Related pathways
- Citrate cycle (TCA cycle); Lysine biosynthesis; Biotin metabolism
